Organism: Mesorhizobium japonicum MAFF 303099, genome GCF_000009625.1 (Alphaproteobacteria); 6 of 7 orthologous groups of one pathway present.

- SsuD, Pyrimidine monooxygenase RutA (COG2141; EC 1.14.99.46): MAFF_RS10090 (WP_010910799.1, 450 aa), MAFF_RS10205 (WP_010910824.1, 340 aa), MAFF_RS14570 (WP_032931811.1, 374 aa), MAFF_RS17310 (WP_044551014.1, 313 aa), MAFF_RS18780 (WP_010912528.1, 385 aa), MAFF_RS20010 (WP_010912768.1, 353 aa), MAFF_RS21045 (WP_010912977.1, 415 aa), MAFF_RS21050 (WP_010912978.1, 339 aa), MAFF_RS21360 (WP_010913041.1, 390 aa), MAFF_RS21370 (WP_010913043.1, 367 aa), MAFF_RS22225 (WP_010913219.1, 364 aa), MAFF_RS23715 (WP_010913509.1, 340 aa), MAFF_RS24090 (WP_010913587.1, 347 aa), MAFF_RS29800 (WP_010914742.1, 451 aa), MAFF_RS35350 (WP_244420876.1, 431 aa), MAFF_RS35615 (WP_010915986.1, 448 aa), MAFF_RS35795 (WP_044552197.1, 430 aa)
- PncA, Ureidoacrylate amidohydrolase (COG1335; EC 3.5.1.110): MAFF_RS00805 (WP_010916105.1, 180 aa), MAFF_RS11920 (WP_010911162.1, 214 aa), MAFF_RS17305 (WP_010912227.1, 223 aa), MAFF_RS18560 (WP_044548522.1, 226 aa), MAFF_RS18595 (WP_010912490.1, 215 aa), MAFF_RS20065 (WP_010912780.1, 204 aa), MAFF_RS27460 (WP_010914268.1, 232 aa), MAFF_RS28010 (WP_044549436.1, 202 aa), MAFF_RS28855 (WP_010914548.1, 233 aa), MAFF_RS28865 (WP_010914550.1, 222 aa), MAFF_RS40595 (WP_244420752.1, 82 aa)
- RidA, Enamine deaminase RidA (COG0251; EC 3.5.99.10): MAFF_RS03785 (WP_010909560.1, 154 aa), MAFF_RS05395 (WP_032930521.1, 136 aa), MAFF_RS06360 (WP_010910058.1, 127 aa), MAFF_RS11020 (WP_010910983.1, 130 aa), MAFF_RS11025 (WP_010910984.1, 130 aa), MAFF_RS15970 (WP_010911960.1, 153 aa), MAFF_RS18175 (WP_010912407.1, 130 aa), MAFF_RS18375 (WP_044548507.1, 121 aa), MAFF_RS18585 (WP_244420821.1, 149 aa), MAFF_RS18970 (WP_010912567.1, 153 aa), MAFF_RS19855 (WP_010912737.1, 132 aa), MAFF_RS22230 (WP_010913220.1, 137 aa), MAFF_RS33790 (WP_010915523.1, 114 aa)
- NfnB, Malonic semialdehyde reductase (COG0778; EC 1.1.1.298): MAFF_RS04770 (WP_010909752.1, 194 aa), MAFF_RS06290 (WP_010910044.1, 234 aa), MAFF_RS17275 (WP_244420804.1, 352 aa)
- YdfG, 3-hydroxy acid dehydrogenase (COG4221; 1.1.1.298;EC 1.1.1.381): MAFF_RS28145 (WP_010914405.1, 229 aa)
- RutF, NADH-flavin reductase (COG1853; EC 1.5.1.42): MAFF_RS01410 (WP_010909115.1, 175 aa), MAFF_RS04765 (WP_010909751.1, 202 aa), MAFF_RS10280 (WP_244420763.1, 191 aa), MAFF_RS14565 (WP_044548341.1, 165 aa)
Not found in this genome: UraA (COG2233)

Pathway or system: Pyrimidine degradation.
